Starch and sucrose metabolism in Bifidobacterium pseudocatenulatum ERR1203976
Subsystem of AGORA2 Bifidobacterium pseudocatenulatum ERR1203976, a genome-scale metabolic model of Bifidobacterium pseudocatenulatum ERR1203976, version 2.01. It holds 24 reactions and 17 genes.

- 8 H2O + starch, structure 1 (1,6-{7[1,4-Glc], 4[1,4-Glc]}) → 8 D-glucose + starch, structure 2 (1,6-{2[1,4-Glc], [1,4-Glc]}) in the extracellular space. Alpha-Amylase, Extracellular (Strch1 -> Strch2), no gene assigned.
- H2O + starch, structure 2 (1,6-{2[1,4-Glc], [1,4-Glc]}) → D-glucose + Maltose in the extracellular space. Oligo-1, 6-Glucosidase (Strch2 ->Strch3), Extracellular, no gene assigned.
- Amylopectin, 900 repeat units + 299 H2O → 300 maltotriose in the extracellular space. Amylopectin hydrolysis, no gene assigned.
- amylose (n=300 repeat units, alpha-1,4-glc) + 199 H2O → 100 D-glucose + 100 Maltose in the extracellular space. amylose hydrolysis by alpha-1,4-amylase (EC 3.2.1.1), no gene assigned.
- cellobiose + H2O → 2 D-glucose in the cytosol. 1,4-beta-D-Glucan glucohydrolase (EC 3.2.1.21), encoded by ERR1203976.contigs.RAST.CDS.239 or ERR1203976.contigs.RAST.CDS.244 or ERR1203976.contigs.RAST.CDS.245 or ERR1203976.contigs.RAST.CDS.178 or ERR1203976.contigs.RAST.CDS.1309.
- H2O + alpha-Methyl-D-glucoside ⇌ D-glucose + methanol in the cytosol. beta-glucosidase (methyl-alpha-D-glucoside) (EC 3.2.1.21), encoded by ERR1203976.contigs.RAST.CDS.245 or ERR1203976.contigs.RAST.CDS.178 or ERR1203976.contigs.RAST.CDS.244 or ERR1203976.contigs.RAST.CDS.239 or ERR1203976.contigs.RAST.CDS.1309.
- H2O + beta-Methylglucoside ⇌ D-glucose + methanol in the cytosol. beta-glucosidase (EC 3.2.1.21), encoded by ERR1203976.contigs.RAST.CDS.1309 or ERR1203976.contigs.RAST.CDS.178 or ERR1203976.contigs.RAST.CDS.245 or ERR1203976.contigs.RAST.CDS.244 or ERR1203976.contigs.RAST.CDS.239.
- Dextrin + 5 H2O → 6 D-glucose in the cytosol. Maltodextrin glucosidase (dextrin) (EC 3.2.1.20), encoded by ERR1203976.contigs.RAST.CDS.249 or ERR1203976.contigs.RAST.CDS.13.
- H2O + Sucrose 6-phosphate → D-Fructose + D-Glucose 6-phosphate in the cytosol. beta-fructofuranosidase (EC 3.2.1.26), encoded by ERR1203976.contigs.RAST.CDS.1330.
- Glycogen + phosphate → D-Glucose 1-phosphate in the cytosol. glycogen phosphorylase, encoded by ERR1203976.contigs.RAST.CDS.1265.
- H2O + Isomaltose, Brachiose → 2 D-glucose in the cytosol. Isomaltose 6-alpha-D-glucanohydrolase (EC 3.2.1.10), encoded by ERR1203976.contigs.RAST.CDS.13 or ERR1203976.contigs.RAST.CDS.249.
- H2O + Maltose 6-phosphate → D-Glucose 6-phosphate + D-glucose in the cytosol. maltose-6-phosphate hydrolase (EC 3.2.1.122), no gene assigned.
- Trehalose ⇌ Maltose in the cytosol. maltose trehalose isomerase (EC 5.4.99.16), encoded by ERR1203976.contigs.RAST.CDS.145.
- Maltose + maltotriose → D-glucose + Maltotetraose in the cytosol. Amylomaltase (maltotriose) (EC 2.4.1.25), encoded by ERR1203976.contigs.RAST.CDS.939 or ERR1203976.contigs.RAST.CDS.146.
- Maltose + Maltotetraose → D-glucose + maltopentaose in the cytosol. Amylomaltase (maltotetraose) (EC 2.4.1.25), encoded by ERR1203976.contigs.RAST.CDS.939 or ERR1203976.contigs.RAST.CDS.146.
- Maltose + maltopentaose → D-glucose + Maltohexaose in the cytosol. Amylomaltase (maltopentaose) (EC 2.4.1.25), encoded by ERR1203976.contigs.RAST.CDS.146 or ERR1203976.contigs.RAST.CDS.939.
- Maltose + Maltohexaose → D-glucose + maltoheptaose in the cytosol. Amylomaltase (maltohexaose) (EC 2.4.1.25), encoded by ERR1203976.contigs.RAST.CDS.939 or ERR1203976.contigs.RAST.CDS.146.
- H2O + maltoheptaose → D-glucose + Maltohexaose in the cytosol. Maltodextrin glucosidase (maltoheptaose) (EC 3.2.1.1), encoded by ERR1203976.contigs.RAST.CDS.13 or ERR1203976.contigs.RAST.CDS.249.
- H2O + Maltohexaose → D-glucose + maltopentaose in the cytosol. Maltodextrin glucosidase (maltohexaose) (EC 3.2.1.1), encoded by ERR1203976.contigs.RAST.CDS.13 or ERR1203976.contigs.RAST.CDS.249.
- H2O + maltopentaose → D-glucose + Maltotetraose in the cytosol. Maltodextrin glucosidase (maltopentaose) (EC 3.2.1.1), encoded by ERR1203976.contigs.RAST.CDS.13 or ERR1203976.contigs.RAST.CDS.249.
- H2O + Maltotetraose → D-glucose + maltotriose in the cytosol. Maltodextrin glucosidase (maltotetraose) (EC 3.2.1.1), encoded by ERR1203976.contigs.RAST.CDS.13 or ERR1203976.contigs.RAST.CDS.249.
- H2O + maltotriose → D-glucose + Maltose in the cytosol. Maltodextrin Glucosidase (Maltotriose) (EC 3.2.1.20), encoded by ERR1203976.contigs.RAST.CDS.13 or ERR1203976.contigs.RAST.CDS.249.
- H2O + Maltose → 2 D-glucose in the cytosol. Alpha-Glucosidase (EC 3.2.1.20), encoded by (ERR1203976.contigs.RAST.CDS.249 or ERR1203976.contigs.RAST.CDS.13) or ERR1203976.contigs.RAST.CDS.153 or (ERR1203976.contigs.RAST.CDS.335 or ERR1203976.contigs.RAST.CDS.248).
- Acetyl-CoA + Maltose ⇌ Acetyl-maltose + CoA in the cytosol. maltose O-acetyltransferase (EC 2.3.1.79), encoded by ERR1203976.contigs.RAST.CDS.1440 or ERR1203976.contigs.RAST.CDS.802.

Genes: ERR1203976.contigs.RAST.CDS.939, ERR1203976.contigs.RAST.CDS.146, ERR1203976.contigs.RAST.CDS.239, ERR1203976.contigs.RAST.CDS.244, ERR1203976.contigs.RAST.CDS.245, ERR1203976.contigs.RAST.CDS.178, ERR1203976.contigs.RAST.CDS.1309, ERR1203976.contigs.RAST.CDS.249, ERR1203976.contigs.RAST.CDS.13, ERR1203976.contigs.RAST.CDS.1330, ERR1203976.contigs.RAST.CDS.1265, ERR1203976.contigs.RAST.CDS.153, ERR1203976.contigs.RAST.CDS.335, ERR1203976.contigs.RAST.CDS.248, ERR1203976.contigs.RAST.CDS.1440, ERR1203976.contigs.RAST.CDS.802, ERR1203976.contigs.RAST.CDS.145